Peptidoglycan biosynthesis in Virgisporangium aurantiacum

Class: Cell wall biogenesis. Proteins placed by automatic annotation (unreviewed entries).

Member: D-alanine--D-alanine ligase (EC 6.3.2.4). Genes: ddl_2 (Vau01_114060, A0A8J3ZM22), ddl_1 (Vau01_005840, A0A8J4DX84)
  2 D-alanine + ATP = D-alanyl-D-alanine + ADP + phosphate + H(+) [RHEA:11224]
Member: UDP-N-acetylmuramate dehydrogenase (EC 1.3.1.98). Genes: murB (Vau01_012740, A0A8J4DXV1)
  UDP-N-acetyl-alpha-D-muramate + NADP(+) = UDP-N-acetyl-3-O-(1-carboxyvinyl)-alpha-D-glucosamine + NADPH + H(+) [RHEA:12248]
Member: glutamate racemase (EC 5.1.1.3). Genes: murI (Vau01_054730, A0A8J4E3F7)
  L-glutamate = D-glutamate [RHEA:12813]
Member: UDP-N-acetylmuramoyl-L-alanine--D-glutamate ligase (EC 6.3.2.9). Genes: murD (Vau01_059280, A0A8J3Z7F8)
  UDP-N-acetyl-alpha-D-muramoyl-L-alanine + D-glutamate + ATP = UDP-N-acetyl-alpha-D-muramoyl-L-alanyl-D-glutamate + ADP + phosphate + H(+) [RHEA:16429]
Member: UDP-N-acetylglucosamine 1-carboxyvinyltransferase (EC 2.5.1.7). Genes: murA_1 (Vau01_006910, A0A8J3Z0P8), murA_2 (Vau01_090160, A0A8J3ZGL5)
  phosphoenolpyruvate + UDP-N-acetyl-alpha-D-glucosamine = UDP-N-acetyl-3-O-(1-carboxyvinyl)-alpha-D-glucosamine + phosphate [RHEA:18681]
Member: UDP-N-acetylmuramate--L-alanine ligase (EC 6.3.2.8). Genes: murC (Vau01_059250, A0A8J3Z6N5)
  UDP-N-acetyl-alpha-D-muramate + L-alanine + ATP = UDP-N-acetyl-alpha-D-muramoyl-L-alanine + ADP + phosphate + H(+) [RHEA:23372]
Member: UDP-N-acetylmuramoyl-L-alanyl-D-glutamate--2,6-diaminopimelate ligase (EC 6.3.2.13). Genes: murE (Vau01_091160, A0A8J4E452)
  UDP-N-acetyl-alpha-D-muramoyl-L-alanyl-D-glutamate + meso-2,6-diaminopimelate + ATP = UDP-N-acetyl-alpha-D-muramoyl-L-alanyl-gamma-D-glutamyl-meso-2,6-diaminopimelate + ADP + phosphate + H(+) [RHEA:23676]
Member: UDP-N-acetylmuramoyl-tripeptide--D-alanyl-D-alanine ligase (EC 6.3.2.10). Genes: murF (Vau01_091170, A0A8J4E4U6)
  D-alanyl-D-alanine + UDP-N-acetyl-alpha-D-muramoyl-L-alanyl-gamma-D-glutamyl-meso-2,6-diaminopimelate + ATP = UDP-N-acetyl-alpha-D-muramoyl-L-alanyl-gamma-D-glutamyl-meso-2,6-diaminopimeloyl-D-alanyl-D-alanine + ADP + phosphate + H(+) [RHEA:28374]
Member: undecaprenyldiphospho-muramoylpentapeptide beta-N-acetylglucosaminyltransferase (EC 2.4.1.227). Genes: murG (Vau01_059260, A0A8J3ZAW3)
  di-trans,octa-cis-undecaprenyl diphospho-N-acetyl-alpha-D-muramoyl-L-alanyl-D-glutamyl-meso-2,6-diaminopimeloyl-D-alanyl-D-alanine + UDP-N-acetyl-alpha-D-glucosamine = di-trans,octa-cis-undecaprenyl diphospho-[N-acetyl-alpha-D-glucosaminyl-(1->4)]-N-acetyl-alpha-D-muramoyl-L-alanyl-D-glutamyl-meso-2,6-diaminopimeloyl-D-alanyl-D-alanine + UDP + H(+) [RHEA:31227]
Member: lipid II isoglutaminyl synthase (glutamine-hydrolyzing) (EC 6.3.5.13); glutaminase (EC 3.5.1.2). Genes: gatD (Vau01_091090, A0A8J3ZF04)
  beta-D-GlcNAc-(1->4)-Mur2Ac(oyl-L-Ala-gamma-D-Glu-L-Lys-D-Ala-D-Ala)-di-trans,octa-cis-undecaprenyl diphosphate + L-glutamine + ATP + H2O = beta-D-GlcNAc-(1->4)-Mur2Ac(oyl-L-Ala-D-isoglutaminyl-L-Lys-D-Ala-D-Ala)-di-trans,octa-cis-undecaprenyl diphosphate + L-glutamate + ADP + phosphate + H(+) [RHEA:57928]
  L-glutamine + H2O = L-glutamate + NH4(+) [RHEA:15889]
Member: lipid II isoglutaminyl synthase (glutamine-hydrolyzing) (EC 6.3.5.13). Genes: murT (Vau01_091100, A0A8J3ZCC0)
  beta-D-GlcNAc-(1->4)-Mur2Ac(oyl-L-Ala-gamma-D-Glu-L-Lys-D-Ala-D-Ala)-di-trans,octa-cis-undecaprenyl diphosphate + L-glutamine + ATP + H2O = beta-D-GlcNAc-(1->4)-Mur2Ac(oyl-L-Ala-D-isoglutaminyl-L-Lys-D-Ala-D-Ala)-di-trans,octa-cis-undecaprenyl diphosphate + L-glutamate + ADP + phosphate + H(+) [RHEA:57928]
  beta-D-GlcNAc-(1->4)-Mur2Ac(oyl-L-Ala-gamma-D-O-P-Glu-L-Lys-D-Ala-D-Ala)-di-trans,octa-cis-undecaprenyl diphosphate + NH4(+) = beta-D-GlcNAc-(1->4)-Mur2Ac(oyl-L-Ala-D-isoglutaminyl-L-Lys-D-Ala-D-Ala)-di-trans,octa-cis-undecaprenyl diphosphate + phosphate + H(+) [RHEA:57932]
  beta-D-GlcNAc-(1->4)-Mur2Ac(oyl-L-Ala-gamma-D-Glu-L-Lys-D-Ala-D-Ala)-di-trans,octa-cis-undecaprenyl diphosphate + ATP = beta-D-GlcNAc-(1->4)-Mur2Ac(oyl-L-Ala-gamma-D-O-P-Glu-L-Lys-D-Ala-D-Ala)-di-trans,octa-cis-undecaprenyl diphosphate + ADP [RHEA:59488]
Other members. Genes: Vau01_028070 (A0A8J3Z0N5), murJ (Vau01_049050, A0A8J3Z4X7), Vau01_052400 (A0A8J3Z554), Vau01_052410 (A0A8J3ZA24), Vau01_080570 (A0A8J3ZAS9), Vau01_074390 (A0A8J4E3F6)
